S-adenosyl-L-methionine biosynthesis in Fasciola gigantica

Class: Amino-acid biosynthesis. Proteins placed by automatic annotation (unreviewed entries).

Sub-pathway: S-adenosyl-L-methionine from L-methionine
Step 1 of 1: methionine adenosyltransferase (EC 2.5.1.6). Genes: FGIG_02125 (A0A504YR17)
  L-methionine + ATP + H2O = S-adenosyl-L-methionine + phosphate + diphosphate [RHEA:21080]
